UDP-N-acetyl-alpha-D-glucosamine biosynthesis in Isoptericola dokdonensis DS-3

Class: Nucleotide-sugar biosynthesis. Proteins placed by automatic annotation (unreviewed entries).

Sub-pathway: UDP-N-acetyl-alpha-D-glucosamine from N-acetyl-alpha-D-glucosamine 1-phosphate
Step 1 of 1: UDP-N-acetylglucosamine diphosphorylase (EC 2.7.7.23); glucosamine-1-phosphate N-acetyltransferase (EC 2.3.1.157). Genes: glmU (I598_3188, A0A168FXV2)
  N-acetyl-alpha-D-glucosamine 1-phosphate + UTP + H(+) = UDP-N-acetyl-alpha-D-glucosamine + diphosphate [RHEA:13509]
  alpha-D-glucosamine 1-phosphate + acetyl-CoA = N-acetyl-alpha-D-glucosamine 1-phosphate + CoA + H(+) [RHEA:13725]
